MapMan bin: Coenzyme metabolism > chlorophyll metabolism > chlorophyll catabolism > chlorophyll dephytylase (CLD)
Species: Arabidopsis thaliana
Database: MapMan bin assignment (MapMan store resource 532)
Identifier: 7.13.2.2
Parent bin: Coenzyme metabolism > chlorophyll metabolism > chlorophyll catabolism

Genes assigned to this bin (1):
- AT5G38520 (alpha/beta-Hydrolases superfamily protein)
